One subsystem of EMBL GEMs Saccharomonospora xinjiangensis XJ 54, a genome-scale metabolic model of Saccharomonospora xinjiangensis XJ 54: 5 reactions and 4 genes.
The model file names no subsystems; reactions are grouped by the subsystem or pathway that their identifiers have in BiGG, VMH, KEGG or MetaCyc, so a group may be only a fragment of its pathway.

1. Acetyl CoA C acyltransferase  decanoyl CoA, EC 2.3.1.16
   Acetyl-CoA + Decanoyl CoA ⇌ 3-Oxododecanoyl-CoA + Coenzyme A  (cytosol)
   Genes: WP_006239312.1

2. Acetyl CoA C acyltransferase  dodecanoyl CoA
   Acetyl-CoA + Dodecanoyl CoA n C120CoA ⇌ 3-Oxotetradecanoyl-CoA + Coenzyme A  (cytosol)
   Genes: WP_006239312.1

3. Acyl CoA dehydrogenase  2 methylbutnoyl CoA, EC 1.3.99.2
   O2 + 2 2-Methylbutanoyl-CoA → 2 H2O + 2 Trans-2-Methylbut-2-enoyl-CoA  (cytosol)
   Genes: WP_006239473.1

4. Acyl CoA dehydrogenase  decanoyl CoA, EC 1.1.1, 1.3.99.3
   Nicotinamide adenine dinucleotide + Decanoyl CoA ⇌ Trans-Dec-2-enoyl-CoA + H+ + Nicotinamide adenine dinucleotide - reduced  (cytosol)
   Genes: WP_006239102.1 or WP_006239685.1

5. Acyl CoA dehydrogenase  dodecanoyl CoA
   Nicotinamide adenine dinucleotide + Dodecanoyl CoA n C120CoA ⇌ H+ + Nicotinamide adenine dinucleotide - reduced + Trans Dodec 2 enoyl CoA  (cytosol)
   Genes: WP_006239102.1 or WP_006239685.1

Genes: WP_006239312.1, WP_006239473.1, WP_006239102.1, WP_006239685.1

Subsystem: Lipids